EMBL GEMs Halomonas gudaonensis CGMCC 1 6133: Valine, leucine and isoleucine degradation
Organism: Halomonas gudaonensis CGMCC 1 6133
5 reactions and 2 genes.
The model file names no subsystems; reactions are grouped by the subsystem or pathway that their identifiers have in BiGG, VMH, KEGG or MetaCyc, so a group may be only a fragment of its pathway.

1. 3-hydroxyacyl-CoA dehydratase (3-hydroxyisobutyryl-CoA) (mitochondria), EC 4.2.1.17
   H2O + 2-Methylprop-2-enoyl-CoA → (S)-3-Hydroxyisobutyryl-CoA  (cytosol)

2. 2 Methylprop 2 enoyl CoA  2 Methylbut 2 enoyl CoA, EC 4.2.1.17
   H2O + Trans-2-Methylbut-2-enoyl-CoA ⇌ (S)-3-Hydroxy-2-methylbutyryl-CoA  (cytosol)
   Genes: WP_089689113.1

3. 3 hydroxyacyl CoA dehydrogenase  2 Methylacetoacetyl CoA, EC 1.1.1.35
   NAD+ + (S)-3-Hydroxy-2-methylbutyryl-CoA ⇌ H+ + NADH + 2-Methyl-3-acetoacetyl-CoA  (cytosol)

4. 2-Methylacetyl-CoA thiolase, EC 2.3.1.9
   CoA + 2-Methyl-3-acetoacetyl-CoA → Acetyl-CoA + Propanoyl-CoA  (cytosol)
   Genes: WP_089688764.1

5. 2-oxoisovalerate dehydrogenase (acylating; 3-methyl-2-oxopentanoate), EC 1.2.1.25
   (S)-3-Methyl-2-oxopentanoate + CoA + NAD+ → CO2 + NADH + 2-Methylbutanoyl-CoA  (cytosol)